One subsystem of Gudongella_oleilytica_strain_W6 (FreilichLab/Supplementary_methanogenesis), a genome-scale metabolic model of Gudongella oleilytica: 7 reactions and 6 genes.
The model file names no subsystems; reactions are grouped by the subsystem or pathway that their identifiers have in BiGG, VMH, KEGG or MetaCyc, so a group may be only a fragment of its pathway.

reaction | equation | compartment | EC | gene rule | PMID
Maltose alpha-D-glucosylmutase | Maltose ⇌ TRHL | cytosol_0 | 5.4.99.16 | fig_6666666_941699_peg_1865 | -
UDPglucuronate 4-epimerase | UDPglucuronate ⇌ UDPgalacturonate | cytosol_0 | 5.1.3.6 | fig_6666666_941699_peg_1862 | -
3 phospho D glyceroyl phosphate alpha D glucose 1 phosphate 6 phosphotransferase | 1,3-Bisphospho-D-glycerate + Glucose-1-phosphate ⇌ alpha-D-glucose-1,6-biphosphate + 3-Phosphoglycerate + H+ | cytosol_0 | 2.7.1.106 | fig_6666666_941699_peg_828 | -
ATP alpha D glucose 1 phosphate adenylyltransferase | ATP + Glucose-1-phosphate ⇌ PPi + ADPglucose | cytosol_0 | 2.7.7.27 | fig_6666666_941699_peg_296 and fig_6666666_941699_peg_297 | -
Amylomaltase (maltotriose) | Maltose + Amylotriose ⇌ D-Glucose + Maltotetraose | cytosol_0 | 2.4.1.25, 2.4.1.8, 3.2.1.20 | fig_6666666_941699_peg_1937 | -
Amylomaltase (maltotetraose) | Maltose + Maltotetraose ⇌ D-Glucose + Maltopentaose | cytosol_0 | 2.4.1.25, 2.4.1.8, 3.2.1.20 | fig_6666666_941699_peg_1937 | -
Amylomaltase (maltopentaose) | Maltose + Maltopentaose ⇌ Maltohexaose + D-Glucose | cytosol_0 | 2.4.1.25, 2.4.1.8, 3.2.1.20 | fig_6666666_941699_peg_1937 | -

Subsystem: Starch and sucrose metabolism